Glyoxylate and dicarboxylate metabolism - Enterobacteriaceae bacterium S05
KEGG pathway ebu00630
Organism: Enterobacteriaceae bacterium S05 (Prokaryotes > Bacteria > Enterobacteria > unclassified Enterobacteriaceae)
Derived from the reference map by orthology, which does not show that the pathway is active here.
Class: Metabolism > Carbohydrate metabolism

[Glyoxylate cycle (module M00012, complete in this genome)]
(1) Acetyl-CoA + Oxaloacetate <=> Citrate. Citrate + CoA <=> Acetyl-CoA + H2O + Oxaloacetate (R00351, EC 2.3.3.1). Catalysed by citrate synthase: gltA (CUC76_07720), gltA (CUC76_09010).
(2) Citrate <=> cis-Aconitate. Citrate <=> cis-Aconitate + H2O (R01325, EC 4.2.1.3). Catalysed by aconitate hydratase: acnA (CUC76_04325); aconitate hydratase 2 / 2-methylisocitrate dehydratase: acnB (CUC76_11010).
(3) cis-Aconitate <=> Isocitrate. Isocitrate <=> cis-Aconitate + H2O (R01900, EC 4.2.1.3). Catalysed by aconitate hydratase: acnA; aconitate hydratase 2 / 2-methylisocitrate dehydratase: acnB.
(4) Isocitrate => Glyoxylate. Isocitrate <=> Succinate + Glyoxylate (R00479, EC 4.1.3.1). Catalysed by isocitrate/methylisocitrate lyase: CUC76_14100.
(5) Acetyl-CoA + Glyoxylate <=> (S)-Malate. (S)-Malate + CoA <=> Acetyl-CoA + H2O + Glyoxylate (R00472, EC 2.3.3.9). Catalysed by malate synthase: CUC76_14105.
(6) (S)-Malate <=> Oxaloacetate. (S)-Malate + NAD+ <=> Oxaloacetate + NADH + H+ (R00342, EC 1.1.1.37). Catalysed by malate dehydrogenase: CUC76_18090.

[Further reactions]
  Acetyl-CoA => Acetoacetyl-CoA. 2 Acetyl-CoA <=> CoA + Acetoacetyl-CoA (R00238, EC 2.3.1.9). Catalysed by acetyl-CoA C-acetyltransferase: CUC76_00745, CUC76_03570, CUC76_19955.
  2-Phosphoglycolate => Glycolate. 2-Phosphoglycolate + H2O <=> Glycolate + Orthophosphate (R01334, EC 3.1.3.18). Catalysed by phosphoglycolate phosphatase: CUC76_17485.
  Hydrogen peroxide => Oxygen. 2 Hydrogen peroxide <=> Oxygen + 2 H2O (R00009, EC 1.11.1.6). Catalysed by catalase: CUC76_04515.
  Glyoxylate + L-Glutamate => 2-Oxoglutarate + Glycine. Glycine + 2-Oxoglutarate <=> Glyoxylate + L-Glutamate (R00372, EC 2.6.1.-). Catalysed by 2-aminoadipate transaminase: CUC76_19210.
  Glyoxylate => Glycine. L-Alanine + Glyoxylate <=> Pyruvate + Glycine (R00369, EC 2.6.1.-). Catalysed by 2-aminoadipate transaminase: CUC76_19210.
  Glycine => L-Serine. 5,10-Methylenetetrahydrofolate + Glycine + H2O <=> Tetrahydrofolate + L-Serine (R00945, EC 2.1.2.1). Catalysed by glycine hydroxymethyltransferase: CUC76_22015.
  Hydroxypyruvate => D-Glycerate. D-Glycerate + NAD+ <=> Hydroxypyruvate + NADH + H+ (R01388, EC 1.1.1.81). Catalysed by glyoxylate/hydroxypyruvate/2-ketogluconate reductase: CUC76_16575; glyoxylate/hydroxypyruvate reductase: CUC76_05970, CUC76_21410.
  Hydroxypyruvate => D-Glycerate. D-Glycerate + NADP+ <=> Hydroxypyruvate + NADPH + H+ (R01392, EC 1.1.1.79, 1.1.1.81). Catalysed by glyoxylate/hydroxypyruvate/2-ketogluconate reductase: CUC76_16575; glyoxylate/hydroxypyruvate reductase: CUC76_05970, CUC76_21410.
  Glycine => Ammonia. Glycine + Tetrahydrofolate + NAD+ <=> 5,10-Methylenetetrahydrofolate + Ammonia + CO2 + NADH + H+ (R01221, EC 1.4.1.27). Catalysed by glycine cleavage system P protein (glycine dehydrogenase): CUC76_19600; dihydrolipoyl dehydrogenase: lpdA (CUC76_10275), lpdA (CUC76_11035); glycine cleavage system T protein (aminomethyltransferase): gcvT (CUC76_19590); glycine cleavage system H protein: gcvH (CUC76_19595).
  Glyoxylate => 2-Hydroxy-3-oxopropanoate. 2 Glyoxylate <=> 2-Hydroxy-3-oxopropanoate + CO2 (R00013, EC 4.1.1.47). Catalysed by tartronate-semialdehyde synthase: gcl (CUC76_09160).
  Formate <=> CO2. Formate + NAD+ <=> H+ + CO2 + NADH (R00519, EC 1.17.1.9). Catalysed by formate dehydrogenase major subunit: CUC76_15185, fdnG (CUC76_15190); formate dehydrogenase iron-sulfur subunit: fdxH (CUC76_15195); formate dehydrogenase subunit gamma: CUC76_15200.
  Glycolaldehyde <=> Glycolate. Glycolaldehyde + NAD+ + H2O <=> Glycolate + NADH + H+ (R01333, EC 1.2.1.21). Catalysed by lactaldehyde dehydrogenase / glycolaldehyde dehydrogenase: CUC76_03510.
  Glycolate <=> Glyoxylate. Glycolate + NADP+ <=> Glyoxylate + NADPH + H+ (R00465, EC 1.1.1.79). Catalysed by glyoxylate/hydroxypyruvate/2-ketogluconate reductase: CUC76_16575; glyoxylate/hydroxypyruvate reductase: CUC76_05970, CUC76_21410.
  L-Glutamate => L-Glutamine. ATP + L-Glutamate + Ammonia <=> ADP + Orthophosphate + L-Glutamine (R00253, EC 6.3.1.2). Catalysed by glutamine synthetase: glnA (CUC76_15260).
  Hydroxypyruvate <=> 2-Hydroxy-3-oxopropanoate (R01394, EC 5.3.1.22). Catalysed by hydroxypyruvate isomerase: CUC76_09155, CUC76_21530.
  D-Glycerate <=> 2-Hydroxy-3-oxopropanoate. D-Glycerate + NAD+ <=> 2-Hydroxy-3-oxopropanoate + NADH + H+ (R01745, EC 1.1.1.60). Catalysed by 2-hydroxy-3-oxopropionate reductase: CUC76_09150, CUC76_18560.
  D-Glycerate <=> 2-Hydroxy-3-oxopropanoate. D-Glycerate + NADP+ <=> 2-Hydroxy-3-oxopropanoate + NADPH + H+ (R01747, EC 1.1.1.60). Catalysed by 2-hydroxy-3-oxopropionate reductase: CUC76_09150, CUC76_18560.
  D-Glycerate => 2-Phospho-D-glycerate. D-Glycerate + ATP <=> 2-Phospho-D-glycerate + ADP (R08572, EC 2.7.1.165). Catalysed by glycerate 2-kinase: CUC76_09120, CUC76_20610.
  Acetate => Acetyl-CoA. ATP + Acetate + CoA <=> AMP + Diphosphate + Acetyl-CoA (R00235, EC 6.2.1.1). Catalysed by acetyl-CoA synthetase: acs (CUC76_13685).
  4-Hydroxy-2-oxoglutarate <=> Pyruvate + Glyoxylate (R00470, EC 4.1.3.42). Catalysed by 2-dehydro-3-deoxyphosphogluconate aldolase / (4S)-4-hydroxy-2-oxoglutarate aldolase: CUC76_24705.
  N-Formylderivatives => Formate. 10-Formyltetrahydrofolate + H2O <=> Formate + Tetrahydrofolate (R00944, EC 3.5.1.10). Catalysed by formyltetrahydrofolate deformylase: purU (CUC76_25450).
  Ethylene glycol <=> Glycolaldehyde. Ethylene glycol + NAD+ <=> Glycolaldehyde + NADH + H+ (R01781, EC 1.1.1.77). Catalysed by lactaldehyde reductase: CUC76_20490.
  meso-Tartaric acid <=> 2-Hydroxy-3-oxosuccinate. meso-Tartaric acid + NAD+ <=> 2-Hydroxy-3-oxosuccinate + NADH + H+ (R02545, EC 1.1.1.93). Catalysed by tartrate dehydrogenase/decarboxylase / D-malate dehydrogenase: CUC76_06210.
  (R,R)-Tartaric acid <=> 2-Hydroxy-3-oxosuccinate. (R,R)-Tartaric acid + NAD+ <=> 2-Hydroxy-3-oxosuccinate + NADH + H+ (R06180, EC 1.1.1.93). Catalysed by tartrate dehydrogenase/decarboxylase / D-malate dehydrogenase: CUC76_06210.

[Modules complete in this genome]
  Glyoxylate cycle (M00012)
  Glycine cleavage system (M00621)
